Organism: Actinocatenispora comari. Proteins placed by automatic annotation (unreviewed entries).

Sub-pathway: (S)-ureidoglycolate from allantoate (aminidohydrolase route)
Step 1 of 1: allantoicase (EC 3.5.3.4). Genes: alc (NUM_21300, A0A8J4A8C7)
  allantoate + H2O = (S)-ureidoglycolate + urea [RHEA:11016]

Pathway: (S)-allantoin degradation (nitrogen metabolism) in Actinocatenispora comari.
